One subsystem of EMBL GEMs Streptomyces niveus SCSIO 3406, a genome-scale metabolic model of Streptomyces niveus SCSIO 3406: 112 reactions and 50 genes.
The model file names no subsystems; reactions are grouped by the subsystem or pathway that their identifiers have in BiGG, VMH, KEGG or MetaCyc, so a group may be only a fragment of its pathway.

reaction | equation | compartment | EC | gene rule | PMID
3-oxoacyl-[acyl-carrier-protein] reductase (n-C4:0) | Acetoacetyl-ACP + H+ + Nicotinamide adenine dinucleotide phosphate - reduced ⇌ (3R)-3-Hydroxyacyl-[acyl-carrier protein] + Nicotinamide adenine dinucleotide phosphate | cytosol | 1.1.1.100 | WP_078078203.1 or WP_078078217.1 or WP_078078475.1 or WP_078078898.1 or WP_078079916.1 | -
3-hydroxyacyl-[acyl-carrier-protein] dehydratase (n-C4:0) | (3R)-3-Hydroxyacyl-[acyl-carrier protein] → But-2-enoyl-[acyl-carrier protein] + H2O | cytosol | 4.2.1.58 | - | -
Enoyl-[acyl-carrier-protein] reductase (NADH) (n-C4:0) | But-2-enoyl-[acyl-carrier protein] + H+ + Nicotinamide adenine dinucleotide - reduced → Butyryl-ACP (n-C4:0ACP) + Nicotinamide adenine dinucleotide | cytosol | 2.3.1.- | - | -
3-oxoacyl-[acyl-carrier-protein] synthase (n-C6:0) | Butyryl-ACP (n-C4:0ACP) + H+ + Malonyl-[acyl-carrier protein] → 3-Oxohexanoyl-[acyl-carrier protein] + Acyl carrier protein + CO2 | cytosol | 2.3.1.86 | WP_078073548.1 or WP_078077491.1 | -
3-oxoacyl-[acyl-carrier-protein] reductase (n-C6:0) | 3-Oxohexanoyl-[acyl-carrier protein] + H+ + Nicotinamide adenine dinucleotide phosphate - reduced ⇌ (R)-3-Hydroxyhexanoyl-[acyl-carrier protein] + Nicotinamide adenine dinucleotide phosphate | cytosol | 2.3.1.86 | WP_078078203.1 or WP_078078217.1 or WP_078078475.1 or WP_078078898.1 or WP_078079916.1 | -
3-hydroxyacyl-[acyl-carrier-protein] dehydratase (n-C6:0) | (R)-3-Hydroxyhexanoyl-[acyl-carrier protein] → H2O + Trans-Hex-2-enoyl-[acyl-carrier protein] | cytosol | 4.2.1.59 | - | -
Enoyl-[acyl-carrier-protein] reductase (NADPH) (n-C6:0) | H+ + Nicotinamide adenine dinucleotide phosphate - reduced + Trans-Hex-2-enoyl-[acyl-carrier protein] → Hexanoyl-ACP (n-C6:0ACP) + Nicotinamide adenine dinucleotide phosphate | cytosol | 2.3.1.86 | - | -
3-oxoacyl-[acyl-carrier-protein] synthase (n-C8:0) | H+ + Hexanoyl-ACP (n-C6:0ACP) + Malonyl-[acyl-carrier protein] → 3-Oxooctanoyl-[acyl-carrier protein] + Acyl carrier protein + CO2 | cytosol | 2.3.1.86 | WP_078073548.1 or WP_078077491.1 | -
3-oxoacyl-[acyl-carrier-protein] reductase (n-C8:0) | 3-Oxooctanoyl-[acyl-carrier protein] + H+ + Nicotinamide adenine dinucleotide phosphate - reduced ⇌ (R)-3-Hydroxyoctanoyl-[acyl-carrier protein] + Nicotinamide adenine dinucleotide phosphate | cytosol | 2.3.1.86 | WP_078078203.1 or WP_078078217.1 or WP_078078475.1 or WP_078078898.1 or WP_078079916.1 | -
Acyl-[acyl-carrier-protein] synthetase (n-C14:0) | Acyl carrier protein + ATP + Tetradecanoate (n-C14:0) → AMP + Myristoyl-ACP (n-C14:0ACP) + Diphosphate | cytosol | 6.2.1.20 | WP_078074241.1 or WP_078076760.1 | -
3-oxoacyl-[acyl-carrier-protein] synthase (n-C16:0) | H+ + Malonyl-[acyl-carrier protein] + Myristoyl-ACP (n-C14:0ACP) → 3-Oxohexadecanoyl-[acyl-carrier protein] + Acyl carrier protein + CO2 | cytosol | 2.3.1.86 | WP_078073548.1 or WP_078077491.1 | -
3-oxoacyl-[acyl-carrier-protein] reductase (n-C16:0) | 3-Oxohexadecanoyl-[acyl-carrier protein] + H+ + Nicotinamide adenine dinucleotide phosphate - reduced ⇌ R-3-hydroxypalmitoyl-[acyl-carrier protein] + Nicotinamide adenine dinucleotide phosphate | cytosol | 2.3.1.86 | WP_078078203.1 or WP_078078217.1 or WP_078078475.1 or WP_078078898.1 or WP_078079916.1 | -
3-hydroxyacyl-[acyl-carrier-protein] dehydratase (n-C16:0) | R-3-hydroxypalmitoyl-[acyl-carrier protein] → H2O + Trans-Hexadec-2-enoyl-[acyl-carrier protein] | cytosol | 4.2.1.59 | - | -
Enoyl-[acyl-carrier-protein] reductase (NADPH) (n-C16:0) | H+ + Nicotinamide adenine dinucleotide phosphate - reduced + Trans-Hexadec-2-enoyl-[acyl-carrier protein] → Nicotinamide adenine dinucleotide phosphate + Palmitoyl-ACP (n-C16:0ACP) | cytosol | 1.3.1.10 | - | -
3-oxoacyl-[acyl-carrier-protein] synthase (n-C18:0) | H+ + Malonyl-[acyl-carrier protein] + Palmitoyl-ACP (n-C16:0ACP) → 3-Oxooctadecanoyl-[acyl-carrier protein] + Acyl carrier protein + CO2 | cytosol | 2.3.1.41 | WP_078073548.1 or WP_078077491.1 | -
3-oxoacyl-[acyl-carrier-protein] reductase (n-C18:0) | 3-Oxooctadecanoyl-[acyl-carrier protein] + H+ + Nicotinamide adenine dinucleotide phosphate - reduced ⇌ (R)-3-Hydroxyoctadecanoyl-[acyl-carrier protein] + Nicotinamide adenine dinucleotide phosphate | cytosol | 1.1.1.100 | WP_078078203.1 or WP_078078217.1 or WP_078078475.1 or WP_078078898.1 or WP_078079916.1 | -
3-hydroxyacyl-[acyl-carrier-protein] dehydratase (n-C18:0) | (R)-3-Hydroxyoctadecanoyl-[acyl-carrier protein] → H2O + Trans-octadec-2-enoyl-[acyl-carrier protein] | cytosol | 4.2.1.61 | - | -
Enoyl-[acyl-carrier-protein] reductase (NADPH) (n-C18:0) | H+ + Nicotinamide adenine dinucleotide phosphate - reduced + Trans-octadec-2-enoyl-[acyl-carrier protein] → Nicotinamide adenine dinucleotide phosphate + Octadecanoyl-ACP (n-C18:0ACP) | cytosol | 1.3.1.10 | - | -
Acyl-[acyl-carrier-protein] synthetase  (n-C14:1) | Acyl carrier protein + ATP + Tetradecenoate (n-C14:1) → AMP + Diphosphate + Cis-tetradec-7-enoyl-[acyl-carrier protein] (n-C14:1) | cytosol | 6.2.1.20 | WP_078074241.1 or WP_078076760.1 | -
3-oxoacyl-[acyl-carrier-protein] synthase (n-C16:1) | H+ + Malonyl-[acyl-carrier protein] + Cis-tetradec-7-enoyl-[acyl-carrier protein] (n-C14:1) → 3-oxo-cis-palm-9-eoyl-[acyl-carrier protein] + Acyl carrier protein + CO2 | cytosol | 2.3.1.41 | WP_078073548.1 or WP_078077491.1 | -
3-oxoacyl-[acyl-carrier-protein] reductase (n-C16:1) | 3-oxo-cis-palm-9-eoyl-[acyl-carrier protein] + H+ + Nicotinamide adenine dinucleotide phosphate - reduced → (R)-3-hydroxy-cis-palm-9-eoyl-[acyl-carrier protein] + Nicotinamide adenine dinucleotide phosphate | cytosol | 1.1.1.100 | WP_078078203.1 or WP_078078217.1 or WP_078078475.1 or WP_078078898.1 or WP_078079916.1 | -
3-hydroxyacyl-[acyl-carrier-protein] dehydratase (n-C16:1) | (R)-3-hydroxy-cis-palm-9-eoyl-[acyl-carrier protein] → H2O + Trans-3-cis-9-palmitoleoyl-[acyl-carrier protein] | cytosol | 4.2.1.61 | - | -
Enoyl-[acyl-carrier-protein] reductase (NADPH) (n-C16:1) | H+ + Nicotinamide adenine dinucleotide phosphate - reduced + Trans-3-cis-9-palmitoleoyl-[acyl-carrier protein] → Cis-hexadec-9-enoyl-[acyl-carrier protein] (n-C16:1) + Nicotinamide adenine dinucleotide phosphate | cytosol | 1.3.1.10 | - | -
3-oxoacyl-[acyl-carrier-protein] synthase (n-C18:1) | H+ + Cis-hexadec-9-enoyl-[acyl-carrier protein] (n-C16:1) + Malonyl-[acyl-carrier protein] → 3-oxo-cis-vacc-11-enoyl-[acyl-carrier protein] + Acyl carrier protein + CO2 | cytosol | 2.3.1.179 | WP_078073548.1 or WP_078077491.1 | -
3-oxoacyl-[acyl-carrier-protein] reductase (n-C18:1) | 3-oxo-cis-vacc-11-enoyl-[acyl-carrier protein] + H+ + Nicotinamide adenine dinucleotide phosphate - reduced → (R)-3-hydroxy-cis-vacc-11-enoyl-[acyl-carrier protein] + Nicotinamide adenine dinucleotide phosphate | cytosol | 1.1.1.100 | WP_078078203.1 or WP_078078217.1 or WP_078078475.1 or WP_078078898.1 or WP_078079916.1 | -
3-hydroxyacyl-[acyl-carrier-protein] dehydratase (n-C18:1) | (R)-3-hydroxy-cis-vacc-11-enoyl-[acyl-carrier protein] → H2O + Trans-3-cis-11-vacceoyl-[acyl-carrier protein] | cytosol | 4.2.1.61 | - | -
Enoyl-[acyl-carrier-protein] reductase (NADPH) (n-C18:1) | H+ + Nicotinamide adenine dinucleotide phosphate - reduced + Trans-3-cis-11-vacceoyl-[acyl-carrier protein] → Nicotinamide adenine dinucleotide phosphate + Cis-octadec-11-enoyl-[acyl-carrier protein] (n-C18:1) | cytosol | 1.3.1.10 | - | -
Acyl-[acyl-carrier-protein] synthetase  (n-C16:0) | Acyl carrier protein + ATP + Hexadecanoate (n-C16:0) → AMP + Palmitoyl-ACP (n-C16:0ACP) + Diphosphate | cytosol | 6.2.1.20 | WP_078074241.1 or WP_078076760.1 | -
Acyl-[acyl-carrier-protein] synthetase  (n-C16:1) | Acyl carrier protein + ATP + Hexadecenoate (n-C16:1) → AMP + Cis-hexadec-9-enoyl-[acyl-carrier protein] (n-C16:1) + Diphosphate | cytosol | - | WP_078074241.1 or WP_078076760.1 | -
Acyl-[acyl-carrier-protein] synthetase  (n-C18:1) | Acyl carrier protein + ATP + Octadecenoate (n-C18:1) → AMP + Cis-octadec-11-enoyl-[acyl-carrier protein] (n-C18:1) + Diphosphate | cytosol | - | WP_078074241.1 or WP_078076760.1 | -
Acyl-[acyl-carrier-protein] synthetase  (n-C18:0) | Acyl carrier protein + ATP + Octadecanoate (n-C18:0) → AMP + Octadecanoyl-ACP (n-C18:0ACP) + Diphosphate | cytosol | 6.2.1.20 | WP_078074241.1 or WP_078076760.1 | -
Acyl-[acyl-carrier-protein] synthetase  (n-C12:0) | Acyl carrier protein + ATP + Dodecanoate (n-C12:0) → AMP + Dodecanoyl-ACP (n-C12:0ACP) + Diphosphate | cytosol | 6.2.1. | WP_078074241.1 or WP_078076760.1 | -
3-oxoacyl-[acyl-carrier-protein] synthase (n-C14:0) | Dodecanoyl-ACP (n-C12:0ACP) + H+ + Malonyl-[acyl-carrier protein] → 3-Oxotetradecanoyl-[acyl-carrier protein] + Acyl carrier protein + CO2 | cytosol | 2.3.1.86 | WP_078073548.1 or WP_078077491.1 | -
3-oxoacyl-[acyl-carrier-protein] reductase (n-C14:0) | 3-Oxotetradecanoyl-[acyl-carrier protein] + H+ + Nicotinamide adenine dinucleotide phosphate - reduced ⇌ (R)-3-Hydroxytetradecanoyl-[acyl-carrier protein] + Nicotinamide adenine dinucleotide phosphate | cytosol | 2.3.1.86 | WP_078078203.1 or WP_078078217.1 or WP_078078475.1 or WP_078078898.1 or WP_078079916.1 | -
Acyl-[acyl-carrier-protein] synthetase  (n-C10:0) | Acyl carrier protein + ATP + Decanoate (n-C10:0) → AMP + Decanoyl-ACP (n-C10:0ACP) + Diphosphate | cytosol | 6.2.1.20 | WP_078074241.1 or WP_078076760.1 | -
3-oxoacyl-[acyl-carrier-protein] synthase (n-C12:0) | Decanoyl-ACP (n-C10:0ACP) + H+ + Malonyl-[acyl-carrier protein] → 3-Oxododecanoyl-[acyl-carrier protein] + Acyl carrier protein + CO2 | cytosol | 2.3.1.86 | WP_078073548.1 or WP_078077491.1 | -
3-oxoacyl-[acyl-carrier-protein] reductase (n-C12:0) | 3-Oxododecanoyl-[acyl-carrier protein] + H+ + Nicotinamide adenine dinucleotide phosphate - reduced ⇌ (R)-3-Hydroxydodecanoyl-[acyl-carrier protein] + Nicotinamide adenine dinucleotide phosphate | cytosol | 2.3.1.86 | WP_078078203.1 or WP_078078217.1 or WP_078078475.1 or WP_078078898.1 or WP_078079916.1 | -
Acyl-[acyl-carrier-protein] synthetase  (n-C8:0) | Acyl carrier protein + ATP + Octanoate (n-C8:0) → AMP + Octanoyl-ACP (n-C8:0ACP) + Diphosphate | cytosol | 6.2.1. | WP_078074241.1 or WP_078076760.1 | -
3-oxoacyl-[acyl-carrier-protein] synthase (n-C10:0) | H+ + Malonyl-[acyl-carrier protein] + Octanoyl-ACP (n-C8:0ACP) → 3-Oxodecanoyl-[acyl-carrier protein] + Acyl carrier protein + CO2 | cytosol | 2.3.1.86 | WP_078073548.1 or WP_078077491.1 | -
3-oxoacyl-[acyl-carrier-protein] reductase (n-C10:0) | 3-Oxodecanoyl-[acyl-carrier protein] + H+ + Nicotinamide adenine dinucleotide phosphate - reduced ⇌ (R)-3-Hydroxydecanoyl-[acyl-carrier protein] + Nicotinamide adenine dinucleotide phosphate | cytosol | 2.3.1.86 | WP_078078203.1 or WP_078078217.1 or WP_078078475.1 or WP_078078898.1 or WP_078079916.1 | -
3-hydroxyacyl-[acyl-carrier-protein] dehydratase (n-C10:0) | (R)-3-Hydroxydecanoyl-[acyl-carrier protein] → H2O + Trans-Dec-2-enoyl-[acyl-carrier protein] | cytosol | 4.2.1.59 | - | -
Trans-2-decenoyl-ACP isomerase | Trans-Dec-2-enoyl-[acyl-carrier protein] ⇌ Cis-dec-3-enoyl-[acyl-carrier protein] (n-C10:1) | cytosol | - | - | -
3-oxoacyl-[acyl-carrier-protein] synthase (n-C12:1) | Cis-dec-3-enoyl-[acyl-carrier protein] (n-C10:1) + H+ + Malonyl-[acyl-carrier protein] → 3-oxo-cis-dodec-5-enoyl-[acyl-carrier protein] + Acyl carrier protein + CO2 | cytosol | 2.3.1.41 | WP_078073548.1 or WP_078077491.1 | -
3-oxoacyl-[acyl-carrier-protein] reductase (n-C12:1) | 3-oxo-cis-dodec-5-enoyl-[acyl-carrier protein] + H+ + Nicotinamide adenine dinucleotide phosphate - reduced → (R)-3-hydroxy-cis-dodec-5-enoyl-[acyl-carrier protein] + Nicotinamide adenine dinucleotide phosphate | cytosol | 1.1.1.100 | WP_078078203.1 or WP_078078217.1 or WP_078078475.1 or WP_078078898.1 or WP_078079916.1 | -
3-hydroxyacyl-[acyl-carrier-protein] dehydratase (n-C12:1) | (R)-3-hydroxy-cis-dodec-5-enoyl-[acyl-carrier protein] → H2O + Trans-3-cis-5-dodecenoyl-[acyl-carrier protein] | cytosol | 4.2.1.61 | - | -
Enoyl-[acyl-carrier-protein] reductase (NADPH) (n-C12:1) | H+ + Nicotinamide adenine dinucleotide phosphate - reduced + Trans-3-cis-5-dodecenoyl-[acyl-carrier protein] → Cis-dodec-5-enoyl-[acyl-carrier protein] (n-C12:1) + Nicotinamide adenine dinucleotide phosphate | cytosol | 1.3.1.10 | - | -
3-oxoacyl-[acyl-carrier-protein] synthase (n-C14:1) | Cis-dodec-5-enoyl-[acyl-carrier protein] (n-C12:1) + H+ + Malonyl-[acyl-carrier protein] → 3-oxo-cis-myristol-7-eoyl-[acyl-carrier protein] + Acyl carrier protein + CO2 | cytosol | 2.3.1.41 | WP_078073548.1 or WP_078077491.1 | -
3-oxoacyl-[acyl-carrier-protein] reductase (n-C14:1) | 3-oxo-cis-myristol-7-eoyl-[acyl-carrier protein] + H+ + Nicotinamide adenine dinucleotide phosphate - reduced → (R)-3-hydroxy-cis-myristol-7-eoyl-[acyl-carrier protein] + Nicotinamide adenine dinucleotide phosphate | cytosol | 1.1.1.100 | WP_078078203.1 or WP_078078217.1 or WP_078078475.1 or WP_078078898.1 or WP_078079916.1 | -
3-hydroxyacyl-[acyl-carrier-protein] dehydratase (n-C14:1) | (R)-3-hydroxy-cis-myristol-7-eoyl-[acyl-carrier protein] → H2O + Trans-3-cis-7-myristoleoyl-[acyl-carrier protein] | cytosol | 4.2.1.61 | - | -
Enoyl-[acyl-carrier-protein] reductase (NADPH) (n-C14:1) | H+ + Nicotinamide adenine dinucleotide phosphate - reduced + Trans-3-cis-7-myristoleoyl-[acyl-carrier protein] → Nicotinamide adenine dinucleotide phosphate + Cis-tetradec-7-enoyl-[acyl-carrier protein] (n-C14:1) | cytosol | 1.3.1.10 | - | -
Enoyl-[acyl-carrier-protein] reductase (NADPH) (n-C4:0) | But-2-enoyl-[acyl-carrier protein] + H+ + Nicotinamide adenine dinucleotide phosphate - reduced → Butyryl-ACP (n-C4:0ACP) + Nicotinamide adenine dinucleotide phosphate | cytosol | 2.3.1.86 | - | -
D-alanine-D-alanine ligase (reversible) | 2 D-Alanine + ATP ⇌ ADP + D-Alanyl-D-alanine + H+ + Phosphate | cytosol | 6.3.2.4 | WP_078074877.1 | -
UDP-N-acetylmuramoyl-L-alanyl-D-glutamyl-meso-2,6-diaminopimeloyl-D-alanyl-D-alanine synthetase | D-Alanyl-D-alanine + ATP + UDP-N-acetylmuramoyl-L-alanyl-D-gamma-glutamyl-meso-2,6-diaminopimelate → ADP + H+ + Phosphate + UDP-N-acetylmuramoyl-L-alanyl-D-glutamyl-meso-2,6-diaminopimeloyl-D-alanyl-D-alanine | cytosol | 6.3.2.10 | WP_078077786.1 | -
Phospho-N-acetylmuramoyl-pentapeptide-transferase (meso-2,6-diaminopimelate) | Undecaprenyl phosphate + UDP-N-acetylmuramoyl-L-alanyl-D-glutamyl-meso-2,6-diaminopimeloyl-D-alanyl-D-alanine → Undecaprenyl-diphospho-N-acetylmuramoyl-L-alanyl-D-glutamyl-meso-2,6-diaminopimeloyl-D-alanyl-D-alanine + UMP | cytosol | 2.7.8.13 | WP_078077787.1 | -
UDP-N-acetylglucosamine-N-acetylmuramyl-(pentapeptide)pyrophosphoryl-undecaprenol N-acetylglucosamine transferase | UDP-N-acetyl-D-glucosamine + Undecaprenyl-diphospho-N-acetylmuramoyl-L-alanyl-D-glutamyl-meso-2,6-diaminopimeloyl-D-alanyl-D-alanine → H+ + Undecaprenyl-diphospho-N-acetylmuramoyl-(N-acetylglucosamine)-L-ala-D-glu-meso-2,6-diaminopimeloyl-D-ala-D-ala + UDP | cytosol | 2.4.1.227 | WP_078077789.1 | -
PBP substrate translocator | Undecaprenyl-diphospho-N-acetylmuramoyl-(N-acetylglucosamine)-L-ala-D-glu-meso-2,6-diaminopimeloyl-D-ala-D-ala [cytosol] ⇌ Undecaprenyl-diphospho-N-acetylmuramoyl-(N-acetylglucosamine)-L-ala-D-glu-meso-2,6-diaminopimeloyl-D-ala-D-ala [extracellular space] | several | - | WP_078078413.1 | -
Murein polymerizing transglycosylase 2 (three linked units) | Two linked disacharide pentapeptide murein units (uncrosslinked, middle of chain) + Undecaprenyl-diphospho-N-acetylmuramoyl-(N-acetylglucosamine)-L-ala-D-glu-meso-2,6-diaminopimeloyl-D-ala-D-ala → H+ + Three linked disacharide pentapeptide murein units (uncrosslinked, middle of chain) + Undecaprenyl diphosphate | extracellular space | - | WP_078077153.1 | -
Murein crosslinking transpeptidase 1A:(A2pm->D-ala) (periplasm) | Three linked disacharide pentapeptide murein units (uncrosslinked, middle of chain) → 2 D-Alanine + Three disacharide linked murein units (pentapeptide crosslinked tetrapeptide (A2pm->D-ala) tetrapeptide corsslinked tetrapeptide (A2pm->D-ala)) (middle of chain) | extracellular space | - | WP_078077153.1 | -
Murein D,D-carboxypeptidase (murein5px4px4p) (periplasm) | H2O + Three disacharide linked murein units (pentapeptide crosslinked tetrapeptide (A2pm->D-ala) tetrapeptide corsslinked tetrapeptide (A2pm->D-ala)) (middle of chain) → D-Alanine + Three disacharide linked murein units (tetrapeptide crosslinked tetrapeptide (A2pm->D-ala) & tetrapeptide corsslinked tetrapeptide (A2pm->D-ala)) (middle of chain) | extracellular space | 3.4.16.4 | WP_078079613.1 | -
Murein polymerizing transglycosylase | 2 Undecaprenyl-diphospho-N-acetylmuramoyl-(N-acetylglucosamine)-L-ala-D-glu-meso-2,6-diaminopimeloyl-D-ala-D-ala → 2 H+ + Two linked disacharide pentapeptide murein units (uncrosslinked, middle of chain) + 2 Undecaprenyl diphosphate | extracellular space | - | WP_078077153.1 | -
Murein crosslinking transpeptidase 1A:(A2pm->D-ala) (periplasm) | Two linked disacharide pentapeptide murein units (uncrosslinked, middle of chain) → D-Alanine + Two disacharide linked murein units, pentapeptide crosslinked tetrapeptide (A2pm->D-ala) (middle of chain) | extracellular space | - | WP_078077153.1 | -
Murein D,D-carboxypeptidase (murein5px4p) (periplasm) | H2O + Two disacharide linked murein units, pentapeptide crosslinked tetrapeptide (A2pm->D-ala) (middle of chain) → D-Alanine + Two disacharide linked murein units, tetrapeptide corsslinked tetrapeptide (A2pm->D-ala) (middle of chain) | extracellular space | 3.4.16.4 | WP_078079613.1 | -
Murein crosslinking transpeptidase 1B:(A2pm->A2pm) (periplasm) | Two linked disacharide pentapeptide murein units (uncrosslinked, middle of chain) → D-Alanyl-D-alanine + Two disacharide linked murein units, pentapeptide corsslinked tripeptide (A2pm->A2pm) (middle of chain) | extracellular space | - | WP_078077153.1 | -
Murein D,D-carboxypeptidase (murein5p5p) (periplasm) | H2O + Two linked disacharide pentapeptide murein units (uncrosslinked, middle of chain) → D-Alanine + Two linked disacharide pentapeptide and tetrapeptide murein units (uncrosslinked, middle of chain) | extracellular space | 3.4.16.4 | WP_078079613.1 | -
Murein D,D-carboxypeptidase (murein5p4p) (periplasm) | H2O + Two linked disacharide pentapeptide and tetrapeptide murein units (uncrosslinked, middle of chain) → D-Alanine + Two linked disacharide tetrapeptide murein units (uncrosslinked, middle of chain) | extracellular space | 3.4.16.4 | WP_078079613.1 | -
Ethanolamine ammonia-lyase | Ethanolamine → Acetaldehyde + Ammonium | cytosol | 4.3.1.7 | - | -
Fatty-acid-CoA ligase (decanoate transport via vectoral Co-A coupling) | ATP [cytosol] + Coenzyme A [cytosol] + Decanoate (n-C10:0) [periplasm] + H+ [periplasm] → AMP [cytosol] + Decanoyl-CoA (n-C10:0CoA) [cytosol] + H+ [cytosol] + Diphosphate [cytosol] | several | - | WP_078073405.1 or WP_078074241.1 or WP_078076313.1 or WP_078078216.1 or WP_078078815.1 | -
Fatty-acid-CoA thioesterase (decanoate) | Decanoyl-CoA (n-C10:0CoA) + H2O → Coenzyme A + Decanoate (n-C10:0) + H+ | cytosol | 3.1.2.2 | WP_078079758.1 | -
Fatty-acid-CoA ligase (dodecanoate transport via vectoral Co-A coupling) | ATP [cytosol] + Coenzyme A [cytosol] + Dodecanoate (n-C12:0) [periplasm] + H+ [periplasm] → AMP [cytosol] + Dodecanoyl-CoA (n-C12:0CoA) [cytosol] + H+ [cytosol] + Diphosphate [cytosol] | several | - | WP_078073405.1 or WP_078074241.1 or WP_078076313.1 or WP_078078216.1 or WP_078078815.1 | -
Fatty-acid-CoA thioesterase (dodecanoate) | Dodecanoyl-CoA (n-C12:0CoA) + H2O → Coenzyme A + Dodecanoate (n-C12:0) + H+ | cytosol | 3.1.2.2 | WP_078079758.1 | -
Fatty-acid-CoA ligase (tetradecanoate transport via vectoral Co-A coupling) | ATP [cytosol] + Coenzyme A [cytosol] + H+ [periplasm] + Tetradecanoate (n-C14:0) [periplasm] → AMP [cytosol] + H+ [cytosol] + Diphosphate [cytosol] + Tetradecanoyl-CoA (n-C14:0CoA) [cytosol] | several | - | WP_078073405.1 or WP_078074241.1 or WP_078076313.1 or WP_078078216.1 or WP_078078815.1 | -
Fatty-acid-CoA thioesterase (tetradecanoate) | H2O + Tetradecanoyl-CoA (n-C14:0CoA) → Coenzyme A + H+ + Tetradecanoate (n-C14:0) | cytosol | 3.1.2.2 | WP_078077013.1 or WP_078079758.1 | -
Fatty-acid-CoA ligase (tetradecenoate transport via vectoral Co-A coupling) | ATP [cytosol] + Coenzyme A [cytosol] + H+ [periplasm] + Tetradecenoate (n-C14:1) [periplasm] → AMP [cytosol] + H+ [cytosol] + Diphosphate [cytosol] + Tetradecenoyl-CoA (n-C14:1CoA) [cytosol] | several | - | WP_078073405.1 or WP_078074241.1 or WP_078076313.1 or WP_078078216.1 or WP_078078815.1 | -
Fatty-acid-CoA thioesterase (tetradecenoate) | H2O + Tetradecenoyl-CoA (n-C14:1CoA) → Coenzyme A + H+ + Tetradecenoate (n-C14:1) | cytosol | - | WP_078079758.1 | -
Fatty-acid-CoA ligase (hexadecanoate transport via vectoral Co-A coupling) | ATP [cytosol] + Coenzyme A [cytosol] + H+ [periplasm] + Hexadecanoate (n-C16:0) [periplasm] → AMP [cytosol] + H+ [cytosol] + Palmitoyl-CoA (n-C16:0CoA) [cytosol] + Diphosphate [cytosol] | several | - | WP_078073405.1 or WP_078074241.1 or WP_078076313.1 or WP_078078216.1 or WP_078078815.1 | -
Fatty-acid-CoA thioesterase (hexadecanoate) | H2O + Palmitoyl-CoA (n-C16:0CoA) → Coenzyme A + H+ + Hexadecanoate (n-C16:0) | cytosol | 3.1.2.22 | WP_078077013.1 or WP_078079758.1 | -
Fatty-acid-CoA ligase (hexadecenoate transport via vectoral Co-A coupling) | ATP [cytosol] + Coenzyme A [cytosol] + H+ [periplasm] + Hexadecenoate (n-C16:1) [periplasm] → AMP [cytosol] + H+ [cytosol] + Hexadecenoyl-CoA (n-C16:1CoA) [cytosol] + Diphosphate [cytosol] | several | - | WP_078073405.1 or WP_078074241.1 or WP_078076313.1 or WP_078078216.1 or WP_078078815.1 | -
Fatty-acid-CoA thioesterase (hexadecenoate) | H2O + Hexadecenoyl-CoA (n-C16:1CoA) → Coenzyme A + H+ + Hexadecenoate (n-C16:1) | cytosol | - | WP_078077013.1 or WP_078079758.1 | -
Fatty-acid-CoA ligase (octadecanoate transport via vectoral Co-A coupling) | ATP [cytosol] + Coenzyme A [cytosol] + H+ [periplasm] + Octadecanoate (n-C18:0) [periplasm] → AMP [cytosol] + H+ [cytosol] + Diphosphate [cytosol] + Stearoyl-CoA (n-C18:0CoA) [cytosol] | several | - | WP_078073405.1 or WP_078074241.1 or WP_078076313.1 or WP_078078216.1 or WP_078078815.1 | -
Fatty-acid-CoA thioesterase (octadecanoate) | H2O + Stearoyl-CoA (n-C18:0CoA) → Coenzyme A + H+ + Octadecanoate (n-C18:0) | cytosol | 3.1.2.2 | WP_078079758.1 | -
Fatty-acid-CoA ligase (octadecenoate transport via vectoral Co-A coupling) | ATP [cytosol] + Coenzyme A [cytosol] + H+ [periplasm] + Octadecenoate (n-C18:1) [periplasm] → AMP [cytosol] + H+ [cytosol] + Octadecenoyl-CoA (n-C18:1CoA) [cytosol] + Diphosphate [cytosol] | several | - | WP_078073405.1 or WP_078074241.1 or WP_078076313.1 or WP_078078216.1 or WP_078078815.1 | -
Fatty-acid-CoA thioesterase (octadecenoate) | H2O + Octadecenoyl-CoA (n-C18:1CoA) → Coenzyme A + H+ + Octadecenoate (n-C18:1) | cytosol | - | WP_078079758.1 | -
Fatty-acid-CoA ligase (hexanoate transport via vectoral Co-A coupling) | ATP [cytosol] + Coenzyme A [cytosol] + H+ [periplasm] + Hexanoate (n-C6:0) [periplasm] → AMP [cytosol] + H+ [cytosol] + Hexanoyl-CoA (n-C6:0CoA) [cytosol] + Diphosphate [cytosol] | several | - | WP_078073405.1 or WP_078074241.1 or WP_078076313.1 or WP_078078216.1 or WP_078078815.1 | -
Fatty-acid-CoA thioesterase (hexanoate) | H2O + Hexanoyl-CoA (n-C6:0CoA) → Coenzyme A + H+ + Hexanoate (n-C6:0) | cytosol | - | WP_078079758.1 | -
Fatty-acid-CoA ligase (octanoate transport via vectoral Co-A coupling) | ATP [cytosol] + Coenzyme A [cytosol] + H+ [periplasm] + Octanoate (n-C8:0) [periplasm] → AMP [cytosol] + H+ [cytosol] + Octanoyl-CoA (n-C8:0CoA) [cytosol] + Diphosphate [cytosol] | several | - | WP_078073405.1 or WP_078074241.1 or WP_078076313.1 or WP_078078216.1 or WP_078078815.1 | -
Fatty-acid-CoA thioesterase (octanoate) | H2O + Octanoyl-CoA (n-C8:0CoA) → Coenzyme A + H+ + Octanoate (n-C8:0) | cytosol | - | WP_078079758.1 | -
Glucosamine-1-phosphate N-acetyltransferase | Acetyl-CoA + D-Glucosamine 1-phosphate → N-Acetyl-D-glucosamine 1-phosphate + Coenzyme A + H+ | cytosol | 2.3.1.157 | WP_078076919.1 | -
UDP-N-acetylglucosamine diphosphorylase | N-Acetyl-D-glucosamine 1-phosphate + H+ + UTP → Diphosphate + UDP-N-acetyl-D-glucosamine | cytosol | 2.7.7.23 | WP_078076919.1 | -
UDP-N-acetylglucosamine 1-carboxyvinyltransferase | Phosphoenolpyruvate + UDP-N-acetyl-D-glucosamine → Phosphate + UDP-N-acetyl-3-O-(1-carboxyvinyl)-D-glucosamine | cytosol | 2.5.1.7 | WP_078074516.1 or WP_078077096.1 | -
UDP-N-acetylenolpyruvoylglucosamine reductase | H+ + Nicotinamide adenine dinucleotide phosphate - reduced + UDP-N-acetyl-3-O-(1-carboxyvinyl)-D-glucosamine → Nicotinamide adenine dinucleotide phosphate + UDP-N-acetylmuramate | cytosol | 1.3.1.98 | WP_078075580.1 | -
UDP-N-acetylmuramoyl-L-alanine synthetase | L-Alanine + ATP + UDP-N-acetylmuramate → ADP + H+ + Phosphate + UDP-N-acetylmuramoyl-L-alanine | cytosol | 6.3.2.8 | WP_078074480.1 or WP_078077360.1 | -
UDP-N-acetylmuramoyl-L-alanyl-D-glutamate synthetase | ATP + D-Glutamate + UDP-N-acetylmuramoyl-L-alanine → ADP + H+ + Phosphate + UDP-N-acetylmuramoyl-L-alanyl-D-glutamate | cytosol | 6.3.2.9 | WP_078077788.1 | -
UDP-N-acetylmuramoyl-L-alanyl-D-glutamyl-meso-2,6-diaminopimelate synthetase | Meso-2,6-Diaminoheptanedioate + ATP + UDP-N-acetylmuramoyl-L-alanyl-D-glutamate → ADP + H+ + Phosphate + UDP-N-acetylmuramoyl-L-alanyl-D-gamma-glutamyl-meso-2,6-diaminopimelate | cytosol | 6.3.2.13 | WP_078077785.1 or WP_078078556.1 or WP_078079005.1 | -
Alpha-D-glucose cytidylyltransferase | CTP + D-Glucose 1-phosphate + H+ ⇌ Diphosphate + CDP-glucose | cytosol | 2.7.7.33 | - | -
CDP glucose 4 6 dehydratase | CDP-glucose → H2O + CDP-4-dehydro-6-deoxy-D-glucose | cytosol | 4.2.1.45 | - | -
CDP 4 dehydro 6 deoxyglucose reductase | H+ + Nicotinamide adenine dinucleotide - reduced + CDP-4-dehydro-6-deoxy-D-glucose → H2O + Nicotinamide adenine dinucleotide + CDP-4-dehydro-3-6-dideoxy-D-glucose | cytosol | - | - | -
CDP abequose synthase | H+ + Nicotinamide adenine dinucleotide - reduced + CDP-4-dehydro-3-6-dideoxy-D-glucose → Nicotinamide adenine dinucleotide + CDP-abequose | cytosol | - | - | -
Glucose-1-phosphate thymidylyltransferase | DTTP + D-Glucose 1-phosphate + H+ → DTDPglucose + Diphosphate | cytosol | 2.7.7.24 | - | -
DTDPglucose 4,6-dehydratase | DTDPglucose → DTDP-4-dehydro-6-deoxy-D-glucose + H2O | cytosol | 4.2.1.46 | WP_078077591.1 or WP_078077594.1 or WP_078078668.1 | -
DTDP-4-dehydrorhamnose 3,5-epimerase | DTDP-4-dehydro-6-deoxy-D-glucose → DTDP-4-dehydro-6-deoxy-L-mannose | cytosol | 5.1.3.13 | WP_078077589.1 | -
DTDP-4-dehydrorhamnose reductase | DTDP-4-dehydro-6-deoxy-L-mannose + H+ + Nicotinamide adenine dinucleotide phosphate - reduced → DTDP-L-rhamnose + Nicotinamide adenine dinucleotide phosphate | cytosol | 1.1.1.133 | - | -
UTP-glucose-1-phosphate uridylyltransferase (irreversible) | D-Glucose 1-phosphate + H+ + UTP → Diphosphate + UDPglucose | cytosol | 2.7.7.9 | WP_078077590.1 or WP_078079703.1 | -
UDPglucose 6-dehydrogenase | H2O + 2 Nicotinamide adenine dinucleotide + UDPglucose → 3 H+ + 2 Nicotinamide adenine dinucleotide - reduced + UDP-D-glucuronate | cytosol | 1.1.1.22 | WP_078076774.1 or WP_078077009.1 | -
Glutamine-fructose-6-phosphate transaminase | D-Fructose 6-phosphate + L-Glutamine → D-Glucosamine 6-phosphate + L-Glutamate | cytosol | 2.6.1.16 | WP_078074106.1 or WP_078075523.1 or WP_078077225.1 | -
Phosphoglucosamine mutase | D-Glucosamine 1-phosphate ⇌ D-Glucosamine 6-phosphate | cytosol | 5.4.2.10 | - | -
Glutamate racemase | D-Glutamate ⇌ L-Glutamate | cytosol | 5.1.1.3 | WP_078078708.1 | -
Mannose-1-phosphate guanylyltransferase (GDP) | GDP + H+ + D-Mannose 1-phosphate → GDP-D-mannose + Phosphate | cytosol | 2.7.7.22 | WP_078077021.1 | -
GDP-mannose mannosyl hydrolase | GDP-D-mannose + H2O → GDP + H+ + D-Mannose | cytosol | - | - | -
Murein D,D-carboxypeptidase (murein5p3p) (periplasm) | H2O + Two linked disacharide pentapeptide and tripeptide murein units (uncrosslinked, middle of chain) → D-Alanine + Two linked disacharide tetrapeptide and tripeptide murein units (uncrosslinked, middle of chain) | extracellular space | 3.4.16.4 | WP_078079613.1 | -
Myo-inositol 1-phosphatase | H2O + 1D-myo-Inositol 1-phosphate → Myo-Inositol + Phosphate | cytosol | 3.1.3.25 | WP_078074657.1 or WP_078079130.1 or WP_078079488.1 | -
O-antigen Acetyl-Transferase | Acetyl-CoA + Undecaprenyl diphosphate galactose-rhamnose-mannose-abequose → Coenzyme A + Undecaprenyl diphosphate galactose-rhamnose-mannose-abequose-acetyl | cytosol | - | - | -
Undecaprenyl-diphosphatase | H2O + Undecaprenyl diphosphate → H+ + Phosphate + Undecaprenyl phosphate | cytosol | - | WP_078076460.1 or WP_078078483.1 | -

Subsystem: Cell Envelope Biosynthesis